Organism: Liquorilactobacillus vini DSM 20605. Proteins placed by automatic annotation (unreviewed entries).

Sub-pathway: FAD from FMN
Step 1 of 1: FAD synthase (EC 2.7.7.2); riboflavin kinase (EC 2.7.1.26). Genes: FD21_GL000691 (A0A0R2CCX2)
  FMN + ATP + H(+) = FAD + diphosphate [RHEA:17237]
  riboflavin + ATP = FMN + ADP + H(+) [RHEA:14357]

Pathway: FAD biosynthesis (cofactor biosynthesis) in Liquorilactobacillus vini DSM 20605.
